Organism: Bacillus taeanensis. Proteins placed by automatic annotation (unreviewed entries).

Sub-pathway: L-valine from pyruvate
Step 1 of 4: acetolactate synthase (EC 2.2.1.6). Genes: ilvN (DS031_02085, A0A366XYS8), DS031_02080 (A0A366Y3H9)
  2 pyruvate + H(+) = (2S)-2-acetolactate + CO2 [RHEA:25249]
Step 2 of 4: ketol-acid reductoisomerase (NADP(+)) (EC 1.1.1.86); ketol-acid reductoisomerase [NAD(P)(+)] (EC 1.1.1.383). Genes: ilvC (DS031_02090, A0A366Y5S1)
  (2R)-2,3-dihydroxy-3-methylbutanoate + NADP(+) = (2S)-2-acetolactate + NADPH + H(+) [RHEA:22068]
  (2R,3R)-2,3-dihydroxy-3-methylpentanoate + NADP(+) = (S)-2-ethyl-2-hydroxy-3-oxobutanoate + NADPH + H(+) [RHEA:13493]
Step 3 of 4: dihydroxy-acid dehydratase (EC 4.2.1.9). Genes: ilvD (DS031_11185, A0A366XSX6)
  (2R)-2,3-dihydroxy-3-methylbutanoate = 3-methyl-2-oxobutanoate + H2O [RHEA:24809]
  (2R,3R)-2,3-dihydroxy-3-methylpentanoate = (S)-3-methyl-2-oxopentanoate + H2O [RHEA:27694]
Step 3 of 4: dihydroxy-acid dehydratase (EC 4.2.1.9). Genes: ilvD (DS031_12525, A0A366XST6)
  (2R,3R)-2,3-dihydroxy-3-methylpentanoate = (S)-3-methyl-2-oxopentanoate + H2O [RHEA:27694]
  (2R)-2,3-dihydroxy-3-methylbutanoate = 3-methyl-2-oxobutanoate + H2O [RHEA:24809]
Step 4 of 4: branched-chain-amino-acid transaminase (EC 2.6.1.42). Genes: ilvE (DS031_02075, A0A366Y146)
  L-isoleucine + 2-oxoglutarate = (S)-3-methyl-2-oxopentanoate + L-glutamate [RHEA:24801]
  L-valine + 2-oxoglutarate = 3-methyl-2-oxobutanoate + L-glutamate [RHEA:24813]
  L-leucine + 2-oxoglutarate = 4-methyl-2-oxopentanoate + L-glutamate [RHEA:18321]

Pathway: L-valine biosynthesis (amino-acid biosynthesis) in Bacillus taeanensis.
